Peptidoglycan recycling in Alkanindiges hydrocarboniclasticus

Class: Cell wall biogenesis. Proteins placed by automatic annotation (unreviewed entries).

Member: anhydro-N-acetylmuramic acid kinase (EC 2.7.1.170). Genes: anmK (BKE30_05990, A0A1S8CWR1)
  1,6-anhydro-N-acetyl-beta-muramate + ATP + H2O = N-acetyl-D-muramate 6-phosphate + ADP + H(+) [RHEA:24952]
Member: UDP-N-acetylmuramate L-alanyl-gamma-D-glutamyl-meso-2,6-diaminoheptanedioate ligase (EC 6.3.2.45). Genes: mpl (BKE30_06090, A0A1S8CUT6)
  UDP-N-acetyl-alpha-D-muramate + L-alanyl-gamma-D-glutamyl-meso-2,6-diaminopimelate + ATP = UDP-N-acetyl-alpha-D-muramoyl-L-alanyl-gamma-D-glutamyl-meso-2,6-diaminopimelate + ADP + phosphate + H(+) [RHEA:29563]
Other members. Genes: nagZ (BKE30_10435, A0A1S8CSU6)
